Threonine and Lysine Metabolism in Pontibacillus halophilus JSM 076056 DSM 19796
Subsystem of EMBL GEMs Pontibacillus halophilus JSM 076056 DSM 19796, a genome-scale metabolic model of Pontibacillus halophilus JSM 076056 DSM 19796. It holds 13 reactions and 16 genes.
The model file names no subsystems; reactions are grouped by the subsystem or pathway that their identifiers have in BiGG, VMH, KEGG or MetaCyc, so a group may be only a fragment of its pathway.

1. Aspartate kinase (ASPK), EC 2.7.2.4
   L-Aspartate + ATP <=> 4-Phospho-L-aspartate + ADP  (cytosol)
   Genes: WP_026799829.1 or WP_026801086.1

2. Aspartate-semialdehyde dehydrogenase (ASAD), EC 1.2.1.11
   L-Aspartate 4-semialdehyde + NADP+ + Phosphate <=> 4-Phospho-L-aspartate + H+ + NADPH  (cytosol)
   Genes: WP_026799828.1

3. Homoserine dehydrogenase (NADPH) (HSDy), EC 1.1.1.3
   L-Homoserine + NADP+ <=> L-Aspartate 4-semialdehyde + H+ + NADPH  (cytosol)
   Genes: WP_026801359.1 or WP_051239919.1

4. Dihydrodipicolinate synthase (DHDPS)
   L-Aspartate 4-semialdehyde + Pyruvate => 2,3-Dihydrodipicolinate + H+ + 2 H2O  (cytosol)
   Genes: WP_026799322.1 or WP_036769336.1

5. Dihydrodipicolinate reductase (NADPH) (DHDPRy), EC 1.3.1.26
   2,3-Dihydrodipicolinate + H+ + NADPH => NADP+ + 2,3,4,5-Tetrahydrodipicolinate  (cytosol)
   Genes: WP_026799496.1

6. Tetrahydrodipicolinate succinylase (THDPS), EC 2.3.1.117
   H2O + Succinyl-CoA + 2,3,4,5-Tetrahydrodipicolinate => CoA + N-Succinyl-2-L-amino-6-oxoheptanedioate  (cytosol)
   Genes: WP_026799995.1

7. Succinyldiaminopimelate transaminase (SDPTA), EC 2.6.1.17
   2-Oxoglutarate + N-Succinyl-LL-2,6-diaminoheptanedioate <=> L-Glutamate + N-Succinyl-2-L-amino-6-oxoheptanedioate  (cytosol)
   Genes: WP_026800913.1

8. Homoserine kinase (HSK), EC 2.7.1.39
   ATP + L-Homoserine => ADP + H+ + O-Phospho-L-homoserine  (cytosol)
   Genes: WP_026801361.1

9. Threonine synthase (THRS), EC 4.2.3.1
   H2O + O-Phospho-L-homoserine => Phosphate + L-Threonine  (cytosol)
   Genes: WP_026801360.1

10. Succinyl-diaminopimelate desuccinylase (SDPDS), EC 3.5.1.18
   H2O + N-Succinyl-LL-2,6-diaminoheptanedioate => LL-2,6-Diaminoheptanedioate + Succinate  (cytosol)
   Genes: WP_026801751.1

11. Diaminopimelate epimerase (DAPE), EC 5.1.1.7
   LL-2,6-Diaminoheptanedioate <=> Meso-2,6-Diaminoheptanedioate  (cytosol)
   Genes: WP_026801368.1

12. Diaminopimelate decarboxylase (DAPDC), EC 4.1.1.20
   Meso-2,6-Diaminoheptanedioate + H+ => CO2 + L-Lysine  (cytosol)
   Genes: WP_081658168.1

13. Lysine decarboxylase (LYSDC), EC 4.1.1.18
   H+ + L-Lysine => 1,5-Diaminopentane + CO2  (cytosol)
   Genes: WP_026801641.1

Genes: WP_026799828.1, WP_026799829.1, WP_026801086.1, WP_081658168.1, WP_026801368.1, WP_026799496.1, WP_026799322.1, WP_036769336.1, WP_026801359.1, WP_051239919.1, WP_026801361.1, WP_026801641.1, WP_026801751.1, WP_026800913.1, WP_026799995.1, WP_026801360.1